Organism: Pseudidiomarina tainanensis. Proteins placed by automatic annotation (unreviewed entries).

Member: enoyl-CoA hydratase (EC 4.2.1.17); 3-hydroxyacyl-CoA dehydrogenase (EC 1.1.1.35); 3-hydroxybutyryl-CoA epimerase (EC 5.1.2.3). Genes: fadJ (SAMN04488070_0943, A0A1I6GMC6)
  a (3S)-3-hydroxyacyl-CoA = a (2E)-enoyl-CoA + H2O [RHEA:16105]
  a (3S)-3-hydroxyacyl-CoA + NAD(+) = a 3-oxoacyl-CoA + NADH + H(+) [RHEA:22432]
  a 4-saturated-(3S)-3-hydroxyacyl-CoA = a (3E)-enoyl-CoA + H2O [RHEA:20724]
  (3S)-3-hydroxybutanoyl-CoA = (3R)-3-hydroxybutanoyl-CoA [RHEA:21760]
Member: long-chain-acyl-CoA dehydrogenase (EC 1.3.8.8); medium-chain acyl-CoA dehydrogenase (EC 1.3.8.7). Genes: SAMN04488070_0180 (A0A1I6G526), SAMN04488070_0847 (A0A1I6GKA7), DET45_10184 (A0A317QD14), DET45_103207 (A0A317QDG4)
  a long-chain 2,3-saturated fatty acyl-CoA + oxidized [electron-transfer flavoprotein] + H(+) = a long-chain (2E)-enoyl-CoA + reduced [electron-transfer flavoprotein] [RHEA:17721]
  a medium-chain 2,3-saturated fatty acyl-CoA + oxidized [electron-transfer flavoprotein] + H(+) = a medium-chain (2E)-enoyl-CoA + reduced [electron-transfer flavoprotein] [RHEA:14477]
Member: acetyl-CoA C-acyltransferase (EC 2.3.1.16). Genes: fadI (SAMN04488070_0944, A0A1I6GM85), fadA (SAMN04488070_1933, A0A1I6HMD7), fadA (DET45_10572, A0A317QA39), fadI (DET45_101176, A0A317QAT2)
  an acyl-CoA + acetyl-CoA = a 3-oxoacyl-CoA + CoA [RHEA:21564]
Member: 3-hydroxyacyl-CoA dehydrogenase (EC 1.1.1.35). Genes: SAMN04488070_1932 (A0A1I6HMC9), DET45_10571 (A0A317Q877), DET45_101175 (A0A317QD42)
  a (3S)-3-hydroxyacyl-CoA + NAD(+) = a 3-oxoacyl-CoA + NADH + H(+) [RHEA:22432]

Pathway: fatty acid beta-oxidation (lipid metabolism) in Pseudidiomarina tainanensis.
